A KEGG organism pathway
Organism: Halorhabdus tiamatea (Prokaryotes > Archaea > Methanobacteriota > Halorhabdus)
Genes are placed on KEGG's reference pathway by orthology. The organism may not use every step.
Only part of this genome's gene assignments is listed here.

Reactions:
  D-Glutamine => D-Glutamate. D-Glutamine + H2O <=> D-Glutamate + Ammonia (R01579, EC 3.5.1.2). Catalysed by phosphoribosylformylglycinamidine synthase subunit PurQ / glutaminase: purQ (HTIA_2014).
  meso-2,6-Diaminoheptanedioate => L-Lysine. meso-2,6-Diaminoheptanedioate <=> L-Lysine + CO2 (R00451, EC 4.1.1.20). Catalysed by diaminopimelate decarboxylase: HTIA_2434.

The pathway described above: D-Amino acid metabolism - Halorhabdus tiamatea
KEGG pathway hti00470
Class: Metabolism > Metabolism of other amino acids
